MapMan bin: Chromatin organisation > nucleosome remodeling > INO80 chromatin remodeling complex > component ARP5
Species: Oryza brachyantha
Database: MapMan bin assignment (PLAZA 5.0)
Identifier: 12.4.3.2
Parent bin: Chromatin organisation > nucleosome remodeling > INO80 chromatin remodeling complex

Genes assigned to this bin (1):
- LOC102714590 (actin-related protein 5)
